Path2Models BMID000000142002: Fatty acid degradation
Organism: Staphylococcus carnosus (strain TM300)
18 reactions and 12 genes.
The model assigns no subsystems; reactions are grouped by the KEGG pathway of their KEGG reaction, so a group may be only a fragment of its pathway. Arrows are two-way because the pipeline did not curate directions.

1. butanoyl-CoA:acetyl-CoA C-butanoyltransferase (MNXR343_i), EC 2.3.1.155, 2.3.1.16, 2.3.1.9
   CoA + 3-oxohexanoyl-CoA <-> acetyl-CoA(4-) + butanoyl-CoA  (intracellular)
   Genes: Sca_1884 or Sca_2088 or Sca_2410

2. Hexanoyl-CoA:acetyl-CoA C-acyltransferase (MNXR344_i), EC 2.3.1.155, 2.3.1.16, 2.3.1.9
   CoA + 3-oxooctanoyl-CoA <-> acetyl-CoA(4-) + hexanoyl-CoA  (intracellular)
   Genes: Sca_2410

3. Octanoyl-CoA:acetyl-CoA C-acyltransferase (MNXR345_i), EC 2.3.1.155, 2.3.1.16, 2.3.1.9
   CoA + 3-oxodecanoyl-CoA <-> acetyl-CoA(4-) + octanoyl-CoA(4-)  (intracellular)
   Genes: Sca_2410

4. Decanoyl-CoA:acetyl-CoA C-acyltransferase (MNXR346_i), EC 2.3.1.155, 2.3.1.16, 2.3.1.9
   CoA + 3-oxolauroyl-CoA <-> acetyl-CoA(4-) + decanoyl-CoA  (intracellular)
   Genes: Sca_2410

5. Lauroyl-CoA:acetyl-CoA C-acyltransferase (MNXR347_i), EC 2.3.1.155, 2.3.1.16, 2.3.1.9
   CoA + 3-oxotetradecanoyl-CoA <-> acetyl-CoA(4-) + lauroyl-CoA(4-)  (intracellular)
   Genes: Sca_2410

6. myristoyl-CoA:acetylCoA C-myristoyltransferase (MNXR348_i), EC 2.3.1.155, 2.3.1.16, 2.3.1.9
   CoA + 3-oxopalmitoyl-CoA(4-) <-> acetyl-CoA(4-) + myristoyl-CoA(4-)  (intracellular)
   Genes: Sca_2410

7. Acetyl-CoA:acetyl-CoA C-acetyltransferase (MNXR341_i), EC 2.3.1.16, 2.3.1.9
   CoA + acetoacetyl-CoA(4-) <-> 2 acetyl-CoA(4-)  (intracellular)
   Genes: Sca_1884 or Sca_2088

8. Glutaryl-CoA:(acceptor) 2,3-oxidoreductase (decarboxylating) (MNXR55598_i), EC 1.3.8.6, 1.3.99.7
   H(+) + CO(2) + crotonoyl-CoA(4-) + FADH2 <-> 2 H(+) + glutaryl-CoA(5-) + FAD  (intracellular)
   Genes: Sca_2408

9. Palmitate:CoA ligase (AMP-forming) (MNXR2003_i), EC 6.2.1.12, 6.2.1.3
   diphosphate(3-) + AMP + palmitoyl-CoA <-> palmitate + CoA + ATP  (intracellular)
   Genes: Sca_2407

10. (S)-3-Hydroxybutanoyl-CoA:NAD+ oxidoreductase (MNXR2899_i), EC 1.1.1.157, 1.1.1.211, 1.1.1.35
   H(+) + NADH(2-) + acetoacetyl-CoA(4-) <-> (S)-3-hydroxybutanoyl-CoA(4-) + NAD(+)  (intracellular)
   Genes: Sca_2409 or Sca_0090

11. (S)-hydroxyhexanoyl-CoA:NAD+ oxidoreductase (MNXR2901_i), EC 1.1.1.211, 1.1.1.35
   H(+) + NADH(2-) + 3-oxohexanoyl-CoA <-> (S)-3-hydroxyhexanoyl-CoA + NAD(+)  (intracellular)
   Genes: Sca_2409

12. (S)-hydroxyoctanoyl-CoA:NAD+ oxidoreductase (MNXR2902_i), EC 1.1.1.211, 1.1.1.35
   H(+) + NADH(2-) + 3-oxooctanoyl-CoA <-> (S)-3-hydroxyoctanoyl-CoA + NAD(+)  (intracellular)
   Genes: Sca_2409

13. (S)-hydroxydecanoyl-CoA:NAD+ oxidoreductase (MNXR2903_i), EC 1.1.1.211, 1.1.1.35
   H(+) + NADH(2-) + 3-oxodecanoyl-CoA <-> (S)-3-hydroxydecanoyl-CoA + NAD(+)  (intracellular)
   Genes: Sca_2409

14. (S)-3-hydroxydodecanoyl-CoA:NAD+ oxidoreductase (MNXR2904_i), EC 1.1.1.211, 1.1.1.35
   H(+) + NADH(2-) + 3-oxolauroyl-CoA <-> (S)-3-hydroxylauroyl-CoA + NAD(+)  (intracellular)
   Genes: Sca_2409

15. primary_alcohol:NAD+ oxidoreductase (MNXR5765_i), EC 1.1.1.1, 1.1.1.71
   H(+) + NADH(2-) + aldehyde <-> NAD(+) + a primary alcohol  (intracellular)
   Genes: Sca_2269 or Sca_2372

16. (S)-3-Hydroxytetradecanoyl-CoA:NAD+ oxidoreductase (MNXR2905_i), EC 1.1.1.211, 1.1.1.35
   H(+) + NADH(2-) + 3-oxotetradecanoyl-CoA <-> (S)-3-hydroxytetradecanoyl-CoA + NAD(+)  (intracellular)
   Genes: Sca_2409

17. Aldehyde:NAD+ oxidoreductase (MNXR5569_i), EC 1.2.1.3, 1.2.1.5
   H2O + aldehyde + NAD(+) <-> 2 H(+) + NADH(2-) + fatty acid anion  (intracellular)
   Genes: Sca_1490 or Sca_1625 or Sca_2103

18. (S)-3-Hydroxyhexadecanoyl-CoA:NAD+ oxidoreductase (MNXR2906_i), EC 1.1.1.211, 1.1.1.35
   H(+) + NADH(2-) + 3-oxopalmitoyl-CoA(4-) <-> NAD(+) + (S)-3-hydroxypalmitoyl-CoA  (intracellular)
   Genes: Sca_2409

Genes: Sca_2409, Sca_0090, Sca_1884, Sca_2088, Sca_2410, Sca_2269, Sca_2372, Sca_2408, Sca_1490, Sca_1625, Sca_2103, Sca_2407